Inositol phosphate metabolism - Kordia antarctica
KEGG pathway kan00562
Organism: Kordia antarctica (Prokaryotes > Bacteria > Bacteroidota > Kordia)
Genes are placed on KEGG's reference pathway by orthology. The organism may not use every step.
Class: Metabolism > Carbohydrate metabolism

Reactions:
- 1-Phosphatidyl-D-myo-inositol => Inositol 1-phosphate. 1-Phosphatidyl-D-myo-inositol + H2O <=> Inositol 1-phosphate + 1,2-Diacyl-sn-glycerol (R03332, EC 3.1.4.3). Catalysed by phospholipase C: plcN (IMCC3317_04680).
- Glycerone phosphate => D-Glyceraldehyde 3-phosphate. D-Glyceraldehyde 3-phosphate <=> Glycerone phosphate (R01015, EC 5.3.1.1). Catalysed by triosephosphate isomerase (TIM): tpiA (IMCC3317_16410).
